Organism: Cardamine hirsuta
Source: MapMan bin assignment (PLAZA 5.0)

Regulatory protein (2):
CARHR092200, CARHR005390

Regulatory protein (12):
CARHR182330, CARHR153200, CARHR096370, CARHR274630, CARHR274600, CARHR076180, CARHR009760, CARHR290750, CARHR197690, CARHR197700, CARHR092130, CARHR234760

Regulatory protein (2):
CARHR136570, CARHR082850

MapMan bin: Cell wall organisation > cellulose > cellulose-hemicellulose network assembly
Identifier: 21.1.2
Parent bin: Cell wall organisation > cellulose
Child terms with annotated genes: Cell wall organisation > cellulose > cellulose-hemicellulose network assembly > regulatory protein (CTL) (2); Cell wall organisation > cellulose > cellulose-hemicellulose network assembly > regulatory protein (COB) (12); Cell wall organisation > cellulose > cellulose-hemicellulose network assembly > regulatory protein (KOBITO) (2)
